A KEGG organism pathway
Organism: Ectopseudomonas alcaliphila (Prokaryotes > Bacteria > other Gammaproteobacteria > Ectopseudomonas)
Projected from a reference pathway through KEGG orthologs, so not all of it need apply to this organism.

## Reactions
  Toluene => o-Cresol. Toluene + Oxygen + NADH + H+ <=> o-Cresol + NAD+ + H2O (R03560, EC 1.14.13.243). Catalysed by phenol/toluene 2-monooxygenase (NADH) P3/A3: UYA_20190; phenol/toluene 2-monooxygenase (NADH) P1/A1: UYA_20200; phenol/toluene 2-monooxygenase (NADH) P2/A2: UYA_20195; phenol/toluene 2-monooxygenase (NADH) P4/A4: UYA_20185; phenol/toluene 2-monooxygenase (NADH) P5/A5: UYA_20180; phenol/toluene 2-monooxygenase (NADH) P0/A0: UYA_20205.
  o-Cresol => 2,3-Dihydroxytoluene. o-Cresol + Oxygen + NADH + H+ <=> 2,3-Dihydroxytoluene + NAD+ + H2O (R03608, EC 1.14.13.243). Catalysed by phenol/toluene 2-monooxygenase (NADH) P3/A3: UYA_20190; phenol/toluene 2-monooxygenase (NADH) P1/A1: UYA_20200; phenol/toluene 2-monooxygenase (NADH) P2/A2: UYA_20195; phenol/toluene 2-monooxygenase (NADH) P4/A4: UYA_20185; phenol/toluene 2-monooxygenase (NADH) P5/A5: UYA_20180; phenol/toluene 2-monooxygenase (NADH) P0/A0: UYA_20205.
  4-Methylcatechol => 3-Methyl-cis,cis-hexadienedioate. 4-Methylcatechol + Oxygen <=> 3-Methyl-cis,cis-hexadienedioate (R05299, EC 1.13.11.1). Catalysed by catechol 1,2-dioxygenase: UYA_20385.
  3-Methyl-cis,cis-hexadienedioate => 4-Methylmuconolactone. 4-Methylmuconolactone <=> 3-Methyl-cis,cis-hexadienedioate (R05300, EC 5.5.1.1). Catalysed by muconate cycloisomerase: UYA_20395.
  3-Methyl-cis,cis-hexadienedioate <=> 3-Methylmuconolactone (R09229, EC 5.5.1.1). Catalysed by muconate cycloisomerase: UYA_20395.

This pathway is Toluene degradation - Ectopseudomonas alcaliphila.
KEGG pathway pall00623
Class: Metabolism > Xenobiotics biodegradation and metabolism
